Polypeptide chain elongation in Megasphaera cerevisiae DSM 20462

Class: Protein biosynthesis. Proteins placed by automatic annotation (unreviewed entries).

Other members. Genes: efp (AB840_07045, A0A0J6WXU0)
